5-phospho-alpha-D-ribose 1-diphosphate biosynthesis in Corynebacterium liangguodongii

Class: Metabolic intermediate biosynthesis. Proteins placed by automatic annotation (unreviewed entries).

Sub-pathway: 5-phospho-alpha-D-ribose 1-diphosphate from D-ribose 5-phosphate (route I)
Step 1 of 1: ribose-phosphate diphosphokinase (EC 2.7.6.1). Genes: prs (C3E79_03810, A0A2S0WD89)
  D-ribose 5-phosphate + ATP = 5-phospho-alpha-D-ribose 1-diphosphate + AMP + H(+) [RHEA:15609]
